Protein export - Vibrio rotiferianus
KEGG pathway vro03060
Organism: Vibrio rotiferianus (Prokaryotes > Bacteria > other Gammaproteobacteria > Vibrio)
Projected from a reference pathway through KEGG orthologs, so not all of it need apply to this organism.
Class: Genetic Information Processing > Folding, sorting and degradation

The protein export is the active transport of proteins from the cytoplasm to the exterior of the cell, or to the periplasmic compartment in Gram-negative bacteria. The sec dependent pathway is the general protein export system that transports newly synthesized proteins into or across the cell membrane. The translocation channel is formed from a conserved trimeric membrane protein complex, called the Sec61/SecY complex. The twin-arginine translocation (Tat) pathway is another protein transport system that transports folded proteins in bacteria, archaea, and chloroplasts. Many Tat systems comprise three functionally different membrane proteins, TatA, TatB, and TatC, but TatA and TatE seem to have overlapping functions, with TatA having by far the more important role.

Genes:
- BSZ04_21870: preprotein translocase subunit SecY [K03076]
- BSZ04_24245: preprotein translocase subunit SecE [K03073]
- BSZ04_11200: preprotein translocase subunit SecG [K03075]
- BSZ04_01725: protein-export membrane protein SecD [K03072]
- BSZ04_20510: protein-export membrane protein SecD [K03072]
- BSZ04_01720: protein-export membrane protein SecF [K03074]
- BSZ04_20505: protein-export membrane protein SecF [K03074]
- BSZ04_20515: preprotein translocase subunit YajC [K03210]
- BSZ04_23345: membrane protein insertase YidC [K03217]
- BSZ04_21150: preprotein translocase subunit SecA [K03070; EC 7.4.2.8]
- BSZ04_09170: protein-export chaperone SecB [K03071]
- BSZ04_10845: signal recognition particle protein [K03106; EC 3.6.5.4]
- ffs (BSZ04_18410): signal recognition particle sRNA small type [K01983]
- BSZ04_23995: signal recognition particle-docking protein FtsY [K03110]
- tatA (BSZ04_22840): Sec-independent protein translocase TatA [K03116]
- BSZ04_22835: twin arginine-targeting protein translocase TatB [K03117]
- BSZ04_22830: twin arginine-targeting protein translocase TatC [K03118]
- BSZ04_10600: signal peptidase I [K03100; EC 3.4.21.89]
- BSZ04_20830: signal peptidase II [K03101; EC 3.4.23.36]
